Organism: Brassica napus
Source: MapMan bin assignment (PLAZA 5.0)

Genes assigned to this bin (79):
A08p22090, C03p42810, C07p20750, C07p06800, C07p17990, A08p25120, A04p13020, A09p57060, A09p41690, C04p46800, C03p70680, C07p24240, C07p61770, A04p17690, C05p28130, A07p16550, C04p63620, A07p12050, A01p29140, A03p35210, C05p22240, A07p04290, C04p37530, C06p50580, C03p80120,
A09p38300, C04p58040, C06p45140, A03p64350, A08p22190, A07p42010, C07p22810, C01p02540, C03p74650, A08p26000, A02p14290, C02p25970, C08p40050, C09p08650, A09p09430, C03p72040, A09p36960, A01p26270, C08p29930, C02p62330, A04p21900, A01p02330, A09p47700, A06p07310, C07p16330,
C05p59930, A06p20920, A04p26230, A04p05030, C09p11110, A09p07750, C08p20360, C03p75790, C01p36910, A06p19830, A07p15480, C05p26500, A07p35370, BNapus_Darmor_BZH_scaffold_109p00070, A05p40840, C03p73520, A02p42440, C08p30040, C05p08820, C01p33340, C02p23100, C06p40880, C02p63880, A09p47790, A07p14090,
A08p26520, A07p37430, A02p43740, A08p29260

MapMan bin: Protein homeostasis > ubiquitin-proteasome system > ubiquitin-fold protein conjugation > ubiquitin conjugation (ubiquitylation) > ubiquitin-ligase E3 activities > U-Box E3 ligase activities > group-II ligase
Identifier: 19.2.2.1.4.2.1
Parent bin: Protein homeostasis > ubiquitin-proteasome system > ubiquitin-fold protein conjugation > ubiquitin conjugation (ubiquitylation) > ubiquitin-ligase E3 activities > U-Box E3 ligase activities
